Isopentenyl diphosphate biosynthesis via DXP pathway in Streptomyces armeniacus

Class: Isoprenoid biosynthesis. Proteins placed by automatic annotation (unreviewed entries).

Sub-pathway: isopentenyl diphosphate from 1-deoxy-D-xylulose 5-phosphate
Step 1 of 6: 1-deoxy-D-xylulose-5-phosphate reductoisomerase (EC 1.1.1.267). Genes: dxr (DVA86_33660, A0A345Y1U4)
  2-C-methyl-D-erythritol 4-phosphate + NADP(+) = 1-deoxy-D-xylulose 5-phosphate + NADPH + H(+) [RHEA:13717]
Step 2 of 6: 2-C-methyl-D-erythritol 4-phosphate cytidylyltransferase (EC 2.7.7.60). Genes: ispD (DVA86_09470, A0A345XMH7), ispD (DVA86_28175, A0A345XW96)
  2-C-methyl-D-erythritol 4-phosphate + CTP + H(+) = 4-CDP-2-C-methyl-D-erythritol + diphosphate [RHEA:13429]
Step 3 of 6: 4-(cytidine 5'-diphospho)-2-C-methyl-D-erythritol kinase (EC 2.7.1.148). Genes: ispE (DVA86_31720, A0A345XXV1)
  4-CDP-2-C-methyl-D-erythritol + ATP = 4-CDP-2-C-methyl-D-erythritol 2-phosphate + ADP + H(+) [RHEA:18437]
Step 4 of 6: 2-C-methyl-D-erythritol 2,4-cyclodiphosphate synthase (EC 4.6.1.12). Genes: ispF (DVA86_28180, A0A345XW97)
  4-CDP-2-C-methyl-D-erythritol 2-phosphate = 2-C-methyl-D-erythritol 2,4-cyclic diphosphate + CMP [RHEA:23864]
Step 6 of 6: 4-hydroxy-3-methylbut-2-enyl diphosphate reductase (EC 1.17.7.4). Genes: ispH (DVA86_34770, A0A345XZ54)
  isopentenyl diphosphate + 2 oxidized [2Fe-2S]-[ferredoxin] + H2O = (2E)-4-hydroxy-3-methylbut-2-enyl diphosphate + 2 reduced [2Fe-2S]-[ferredoxin] + 2 H(+) [RHEA:24488]
  dimethylallyl diphosphate + 2 oxidized [2Fe-2S]-[ferredoxin] + H2O = (2E)-4-hydroxy-3-methylbut-2-enyl diphosphate + 2 reduced [2Fe-2S]-[ferredoxin] + 2 H(+) [RHEA:24825]
Step 6 of 6: 4-hydroxy-3-methylbut-2-enyl diphosphate reductase (EC 1.17.7.4). Genes: ispH (DVA86_16160, A0A345XQP8)
  dimethylallyl diphosphate + 2 oxidized [2Fe-2S]-[ferredoxin] + H2O = (2E)-4-hydroxy-3-methylbut-2-enyl diphosphate + 2 reduced [2Fe-2S]-[ferredoxin] + 2 H(+) [RHEA:24825]
  isopentenyl diphosphate + 2 oxidized [2Fe-2S]-[ferredoxin] + H2O = (2E)-4-hydroxy-3-methylbut-2-enyl diphosphate + 2 reduced [2Fe-2S]-[ferredoxin] + 2 H(+) [RHEA:24488]
